One subsystem of EMBL GEMs Desulfosporosinus lacus DSM 15449, a genome-scale metabolic model of Desulfosporosinus lacus DSM 15449: 6 reactions and 1 gene.
The model file names no subsystems; reactions are grouped by the subsystem or pathway that their identifiers have in BiGG, VMH, KEGG or MetaCyc, so a group may be only a fragment of its pathway.

1. Dehydroshikimate dehydratase, EC 4.2.1.118
   3-Dehydroshikimate -> H2O + 3,4-Dihydroxybenzoate  (cytosol)

2. Protocatechuate 3 4 dioxygenase, EC 1.13.11.3
   O2 + 3,4-Dihydroxybenzoate -> 2 H+ + Cis,cis-Butadiene-1,2,4-tricarboxylate  (cytosol)

3. MUCCY kt, EC 5.5.1.2
   H+ + Cis,cis-Butadiene-1,2,4-tricarboxylate -> 4-Carboxymuconolactone  (cytosol)

4. 4CMLCL kt, EC 4.1.1.44
   H+ + 4-Carboxymuconolactone -> CO2 + 5-Oxo-4,5-dihydrofuran-2-acetate  (cytosol)

5. 3-oxoadipate enol-lactone hydrolase, EC 3.1.1.24
   H2O + 5-Oxo-4,5-dihydrofuran-2-acetate -> H+ + 3-Oxoadipate  (cytosol)
   Genes: WP_073029125.1

6. 3-oxoadipate CoA-transferase, EC 2.8.3.6
   Succinyl-CoA + 3-Oxoadipate -> 3-Oxoadipyl-CoA + Succinate  (cytosol)

Subsystem: Aromatic Compounds Degradation, B Ketoadipate pathway